3-deoxy-D-manno-octulosonate biosynthesis in Vibrio furnissii

Class: Carbohydrate biosynthesis. Proteins placed by automatic annotation (unreviewed entries).

Sub-pathway: 3-deoxy-D-manno-octulosonate from D-ribulose 5-phosphate
Step 2 of 3: 3-deoxy-8-phosphooctulonate synthase (EC 2.5.1.55). Genes: kdsA (AMR76_04385, A0A0Q2MIC0)
  D-arabinose 5-phosphate + phosphoenolpyruvate + H2O = 3-deoxy-alpha-D-manno-2-octulosonate-8-phosphate + phosphate [RHEA:14053]
